Solute transport > primary active transport > P-type ATPase superfamily > P2 family > P2A-type calcium cation-transporting ATPase (ECA)
Allium sativum, MapMan bin assignment (PLAZA 5.0)

Identifier: 24.1.2.2.1
Parent bin: Solute transport > primary active transport > P-type ATPase superfamily > P2 family

Genes assigned to this bin (4):
Asa4G03245, Asa2G06634, Asa3G01079, Asa4G05180
